Organism: Mus spicilegus. Proteins placed by automatic annotation (unreviewed entries).

Member: alpha-1,3-mannosyl-glycoprotein 2-beta-N-acetylglucosaminyltransferase (EC 2.4.1.101). Genes: ENSMSIG00000020604.1 (A0A8C6HP02)
  N(4)-(alpha-D-Man-(1->3)-[alpha-D-Man-(1->3)-[alpha-D-Man-(1->6)]-alpha-D-Man-(1->6)]-beta-D-Man-(1->4)-beta-D-GlcNAc-(1->4)-beta-D-GlcNAc)-L-asparaginyl-[protein] (N-glucan mannose isomer 5A1,2) + UDP-N-acetyl-alpha-D-glucosamine = N(4)-{beta-D-GlcNAc-(1->2)-alpha-D-Man-(1->3)-[alpha-D-Man-(1->3)-[alpha-D-Man-(1->6)]-alpha-D-Man-(1->6)]-beta-D-Man-(1->4)-beta-D-GlcNAc-(1->4)-beta-D-GlcNAc}-L-asparaginyl-[protein] + UDP + H(+) [RHEA:11456]
Member: D-ribitol-5-phosphate cytidylyltransferase (EC 2.7.7.40). Genes: ENSMSIG00000005249.1 (A0A8C6GHI0)
  D-ribitol 5-phosphate + CTP + H(+) = CDP-L-ribitol + diphosphate [RHEA:12456]
  D-ribulose 5-phosphate + CTP + H(+) = CDP-D-ribulose + diphosphate [RHEA:53612]
  D-ribose 5-phosphate + CTP + H(+) = CDP-D-ribose + diphosphate [RHEA:53872]
Member: D-ribitol-5-phosphate cytidylyltransferase (EC 2.7.7.40). Genes: ENSMSIG00000005249.1 (A0A8C6GHA5)
  D-ribitol 5-phosphate + CTP + H(+) = CDP-L-ribitol + diphosphate [RHEA:12456]
  D-ribose 5-phosphate + CTP + H(+) = CDP-D-ribose + diphosphate [RHEA:53872]
  D-ribulose 5-phosphate + CTP + H(+) = CDP-D-ribulose + diphosphate [RHEA:53612]
Member: alpha-1,6-mannosyl-glycoprotein 2-beta-N-acetylglucosaminyltransferase (EC 2.4.1.143). Genes: ENSMSIG00000028600.1 (A0A8C6IEC6)
  an N(4)-{beta-D-GlcNAc-(1->2)-alpha-D-Man-(1->3)-[alpha-D-Man-(1->6)]-beta-D-Man-(1->4)-beta-D-GlcNAc-(1->4)-beta-D-GlcNAc}-L-asparaginyl-[protein] + UDP-N-acetyl-alpha-D-glucosamine = N(4)-{beta-D-GlcNAc-(1->2)-alpha-D-Man-(1->3)-[beta-D-GlcNAc-(1->2)-alpha-D-Man-(1->6)]-beta-D-Man-(1->4)-beta-D-GlcNAc-(1->4)-beta-D-GlcNAc}-L-asparaginyl-[protein] + UDP + H(+) [RHEA:12941]
Member: glycoprotein 6-alpha-L-fucosyltransferase (EC 2.4.1.68). Genes: ENSMSIG00000024588.1 (A0A8C6I207)
  N(4)-{beta-D-GlcNAc-(1->2)-alpha-D-Man-(1->3)-[beta-D-GlcNAc-(1->2)-alpha-D-Man-(1->6)]-beta-D-Man-(1->4)-beta-D-GlcNAc-(1->4)-beta-D-GlcNAc}-L-asparaginyl-[protein] + GDP-beta-L-fucose = an N(4)-{beta-D-GlcNAc-(1->2)-alpha-D-Man-(1->3)-[beta-D-GlcNAc-(1->2)-alpha-D-Man-(1->6)]-beta-D-Man-(1->4)-beta-D-GlcNAc-(1->4)-[alpha-L-Fuc-(1->6)]-beta-D-GlcNAc}-L-asparaginyl-[protein] + GDP + H(+) [RHEA:12985]
Member: UDP-N-acetylglucosamine--dolichyl-phosphate N-acetylglucosaminephosphotransferase (EC 2.7.8.15). Genes: ENSMSIG00000006925.1 (A0A8C6MS52)
  a di-trans,poly-cis-dolichyl phosphate + UDP-N-acetyl-alpha-D-glucosamine = an N-acetyl-alpha-D-glucosaminyl-diphospho-di-trans,poly-cis-dolichol + UMP [RHEA:13289]
Member: dolichyldiphosphatase (EC 3.6.1.43). Genes: ENSMSIG00000003579.1 (A0A8C6GC32)
  a di-trans,poly-cis-dolichyl diphosphate + H2O = a di-trans,poly-cis-dolichyl phosphate + phosphate + H(+) [RHEA:14385]
Member: xylosylprotein 4-beta-galactosyltransferase (EC 2.4.1.133). Genes: ENSMSIG00000018964.1 (A0A8C6HIU2)
  3-O-(beta-D-xylosyl)-L-seryl-[protein] + UDP-alpha-D-galactose = 3-O-(beta-D-galactosyl-(1->4)-beta-D-xylosyl)-L-seryl-[protein] + UDP + H(+) [RHEA:15297]
Member: N-acetylgalactosaminide beta-1,3-galactosyltransferase (EC 2.4.1.122). Genes: ENSMSIG00000003793.1 (A0A8C6GD65)
  an N-acetyl-alpha-D-galactosaminyl derivative + UDP-alpha-D-galactose = a beta-D-galactosyl-(1->3)-N-acetyl-alpha-D-galactosaminyl derivative + UDP + H(+) [RHEA:15621]
  a 3-O-[N-acetyl-alpha-D-galactosaminyl]-L-threonyl-[protein] + UDP-alpha-D-galactose = a 3-O-[beta-D-galactosyl-(1->3)-N-acetyl-alpha-D-galactosaminyl]-L-threonyl-[protein] + UDP + H(+) [RHEA:56196]
  a 3-O-[N-acetyl-alpha-D-galactosaminyl]-L-seryl-[protein] + UDP-alpha-D-galactose = a 3-O-[beta-D-galactosyl-(1->3)-N-acetyl-alpha-D-galactosaminyl]-L-seryl-[protein] + UDP + H(+) [RHEA:56200]
Member: alpha-1,6-mannosyl-glycoprotein 6-beta-N-acetylglucosaminyltransferase (EC 2.4.1.155). Genes: ENSMSIG00000026514.1 (A0A8C6I4G6), ENSMSIG00000026163.1 (A0A8C6I5Y9)
  N(4)-{beta-D-GlcNAc-(1->2)-[beta-D-GlcNAc-(1->4)]-alpha-D-Man-(1->3)-[beta-D-GlcNAc-(1->2)-alpha-D-Man-(1->6)]-beta-D-Man-(1->4)-beta-D-GlcNAc-(1->4)-beta-D-GlcNAc}-L-asparaginyl-[protein] + UDP-N-acetyl-alpha-D-glucosamine = N(4)-{beta-D-GlcNAc-(1->2)-[beta-D-GlcNAc-(1->4)]-alpha-D-Man-(1->3)-[beta-D-GlcNAc-(1->2)-[beta-D-GlcNAc-(1->6)]-alpha-D-Man-(1->6)]-beta-D-Man-(1->4)-beta-D-GlcNAc-(1->4)-beta-D-GlcNAc}-L-asparaginyl-[protein] + UDP + H(+) [RHEA:16921]
Member: dolichyl-phosphate-mannose--protein mannosyltransferase (EC 2.4.1.109). Genes: ENSMSIG00000012185.1 (A0A8C6H1G8)
  a di-trans,poly-cis-dolichyl beta-D-mannosyl phosphate + L-seryl-[protein] = 3-O-(alpha-D-mannosyl)-L-seryl-[protein] + a di-trans,poly-cis-dolichyl phosphate + H(+) [RHEA:17377]
  a di-trans,poly-cis-dolichyl beta-D-mannosyl phosphate + L-threonyl-[protein] = 3-O-(alpha-D-mannosyl)-L-threonyl-[protein] + a di-trans,poly-cis-dolichyl phosphate + H(+) [RHEA:53396]
Member: N-acetyllactosamine synthase (EC 2.4.1.90). Genes: ENSMSIG00000014985.1 (A0A8C6H8Y3), ENSMSIG00000019022.1 (A0A8C6HJ11)
  N-acetyl-D-glucosamine + UDP-alpha-D-galactose = beta-D-galactosyl-(1->4)-N-acetyl-D-glucosamine + UDP + H(+) [RHEA:17745]
Member: N-acetyllactosamine synthase (EC 2.4.1.90); neolactotriaosylceramide beta-1,4-galactosyltransferase (EC 2.4.1.275); beta-N-acetylglucosaminylglycopeptide beta-1,4-galactosyltransferase (EC 2.4.1.38). Genes: ENSMSIG00000024391.1 (A0A8C6HZE7)
  N-acetyl-D-glucosamine + UDP-alpha-D-galactose = beta-D-galactosyl-(1->4)-N-acetyl-D-glucosamine + UDP + H(+) [RHEA:17745]
  a beta-D-GlcNAc-(1->3)-beta-D-Gal-(1->4)-beta-D-Glc-(1<->1)-Cer(d18:1(4E)) + UDP-alpha-D-galactose = a neolactoside nLc4Cer(d18:1(4E)) + UDP + H(+) [RHEA:31499]
  an N-acetyl-beta-D-glucosaminyl derivative + UDP-alpha-D-galactose = a beta-D-galactosyl-(1->4)-N-acetyl-beta-D-glucosaminyl derivative + UDP + H(+) [RHEA:22932]
  a beta-D-glucosylceramide + UDP-alpha-D-galactose = a beta-D-galactosyl-(1->4)-beta-D-glucosyl-(1<->1)-ceramide + UDP + H(+) [RHEA:62552]
  a neolactoside IV(3)-beta-GlcNAc-nLc4Cer + UDP-alpha-D-galactose = a neolactoside nLc6Cer + UDP + H(+) [RHEA:62548]
Member: N-acetylglucosaminyl-proteoglycan 4-beta-glucuronosyltransferase (EC 2.4.1.225). Genes: ENSMSIG00000022468.1 (A0A8C6HSV0)
  3-O-{alpha-D-GlcNAc-[(1->4)-beta-D-GlcA-(1->4)-alpha-D-GlcNAc](n)-(1->4)-beta-D-GlcA-(1->3)-beta-D-Gal-(1->3)-beta-D-Gal-(1->4)-beta-D-Xyl}-L-seryl-[protein] + UDP-alpha-D-glucuronate = 3-O-{[(1->4)-beta-D-GlcA-(1->4)-alpha-D-GlcNAc](n+1)-(1->4)-beta-D-GlcA-(1->3)-beta-D-Gal-(1->3)-beta-D-Gal-(1->4)-beta-D-Xyl}-L-seryl-[protein] + UDP + H(+) [RHEA:20908]
Member: dolichyl-phosphate beta-D-mannosyltransferase (EC 2.4.1.83). Genes: ENSMSIG00000004474.1 (A0A8C6GEN0), ENSMSIG00000031406.1 (A0A8C6N5I6)
  a di-trans,poly-cis-dolichyl phosphate + GDP-alpha-D-mannose = a di-trans,poly-cis-dolichyl beta-D-mannosyl phosphate + GDP [RHEA:21184]
Member: dolichyl-diphosphooligosaccharide--protein glycotransferase (EC 2.4.99.18). Genes: ENSMSIG00000001179.1 (A0A8C6G6A9), ENSMSIG00000002699.1 (A0A8C6GAQ0)
  a di-trans,poly-cis-dolichyl diphosphooligosaccharide + L-asparaginyl-[protein] = N(4)-(oligosaccharide-(1->4)-N-acetyl-beta-D-glucosaminyl-(1->4)-N-acetyl-beta-D-glucosaminyl)-L-asparaginyl-[protein] + a di-trans,poly-cis-dolichyl diphosphate + H(+) [RHEA:22980]
Member: galactosylgalactosylxylosylprotein 3-beta-glucuronosyltransferase (EC 2.4.1.135). Genes: ENSMSIG00000021035.1 (A0A8C6HP81), ENSMSIG00000028755.1 (A0A8C6IDY0), ENSMSIG00000030069.1 (A0A8C6IEP2)
  3-O-(beta-D-galactosyl-(1->3)-beta-D-galactosyl-(1->4)-beta-D-xylosyl)-L-seryl-[protein] + UDP-alpha-D-glucuronate = 3-O-(beta-D-GlcA-(1->3)-beta-D-Gal-(1->3)-beta-D-Gal-(1->4)-beta-D-Xyl)-L-seryl-[protein] + UDP + H(+) [RHEA:24168]
Member: GDP-Man:Man1GlcNAc2-PP-dolichol alpha-1,3-mannosyltransferase (EC 2.4.1.132); GDP-Man:Man2GlcNAc2-PP-dolichol alpha-1,6-mannosyltransferase (EC 2.4.1.257). Genes: ENSMSIG00000021629.1 (A0A8C6MZZ1)
  a beta-D-Man-(1->4)-beta-D-GlcNAc-(1->4)-alpha-D-GlcNAc-diphospho-di-trans,poly-cis-dolichol + GDP-alpha-D-mannose = an alpha-D-Man-(1->3)-beta-D-Man-(1->4)-beta-D-GlcNAc-(1->4)-alpha-D-GlcNAc-diphospho-di-trans,poly-cis-dolichol + GDP + H(+) [RHEA:29515]
  an alpha-D-Man-(1->3)-beta-D-Man-(1->4)-beta-D-GlcNAc-(1->4)-alpha-D-GlcNAc-diphospho-di-trans,poly-cis-dolichol + GDP-alpha-D-mannose = an alpha-D-Man-(1->3)-[alpha-D-Man-(1->6)]-beta-D-Man-(1->4)-beta-D-GlcNAc-(1->4)-alpha-D-GlcNAc-diphospho-di-trans,poly-cis-dolichol + GDP + H(+) [RHEA:29519]
  a beta-D-Man-(1->4)-beta-D-GlcNAc-(1->4)-alpha-D-GlcNAc-diphospho-di-trans,poly-cis-dolichol + GDP-alpha-D-mannose = an alpha-D-Man-(1->6)-beta-D-Man-(1->4)-beta-D-GlcNAc-(1->4)-alpha-D-GlcNAc-diphospho-di-trans,poly-cis-dolichol + GDP + H(+) [RHEA:79023]
  an alpha-D-Man-(1->6)-beta-D-Man-(1->4)-beta-D-GlcNAc-(1->4)-alpha-D-GlcNAc-diphospho-di-trans,poly-cis-dolichol + GDP-alpha-D-mannose = an alpha-D-Man-(1->3)-[alpha-D-Man-(1->6)]-beta-D-Man-(1->4)-beta-D-GlcNAc-(1->4)-alpha-D-GlcNAc-diphospho-di-trans,poly-cis-dolichol + GDP + H(+) [RHEA:79027]
Member: GDP-Man:Man3GlcNAc2-PP-dolichol alpha-1,2-mannosyltransferase (EC 2.4.1.131). Genes: ENSMSIG00000022802.1 (A0A8C6HWP3)
  an alpha-D-Man-(1->3)-[alpha-D-Man-(1->6)]-beta-D-Man-(1->4)-beta-D-GlcNAc-(1->4)-alpha-D-GlcNAc-diphospho-di-trans,poly-cis-dolichol + 2 GDP-alpha-D-mannose = an alpha-D-Man-(1->2)-alpha-D-Man-(1->2)-alpha-D-Man-(1->3)-[alpha-D-Man-(1->6)]-beta-D-Man-(1->4)-beta-D-GlcNAc-(1->4)-alpha-D-GlcNAc-diphospho-di-trans,poly-cis-dolichol + 2 GDP + 2 H(+) [RHEA:29523]
Member: dolichyl-P-Man:Man5GlcNAc2-PP-dolichol alpha-1,3-mannosyltransferase (EC 2.4.1.258). Genes: ENSMSIG00000012953.1 (A0A8C6H1F1)
  an alpha-D-Man-(1->2)-alpha-D-Man-(1->2)-alpha-D-Man-(1->3)-[alpha-D-Man-(1->6)]-beta-D-Man-(1->4)-beta-D-GlcNAc-(1->4)-alpha-D-GlcNAc-diphospho-di-trans,poly-cis-dolichol + a di-trans,poly-cis-dolichyl beta-D-mannosyl phosphate = an alpha-D-Man-(1->2)-alpha-D-Man-(1->2)-alpha-D-Man-(1->3)-[alpha-D-Man-(1->3)-alpha-D-Man-(1->6)]-beta-D-Man-(1->4)-beta-D-GlcNAc-(1->4)-alpha-D-GlcNAc-diphospho-di-trans,poly-cis-dolichol + a di-trans,poly-cis-dolichyl phosphate + H(+) [RHEA:29527]
Member: dolichyl-P-Man:Man7GlcNAc2-PP-dolichol alpha-1,6-mannosyltransferase (EC 2.4.1.260). Genes: ENSMSIG00000021177.1 (A0A8C6HQI5)
  an alpha-D-Man-(1->2)-alpha-D-Man-(1->2)-alpha-D-Man-(1->3)-[alpha-D-Man-(1->2)-alpha-D-Man-(1->3)-alpha-D-Man-(1->6)]-beta-D-Man-(1->4)-beta-D-GlcNAc-(1->4)-alpha-D-GlcNAc-diphospho-di-trans,poly-cis-dolichol + a di-trans,poly-cis-dolichyl beta-D-mannosyl phosphate = an alpha-D-Man-(1->2)-alpha-D-Man-(1->2)-alpha-D-Man-(1->3)-[alpha-D-Man-(1->2)-alpha-D-Man-(1->3)-[alpha-D-Man-(1->6)]-alpha-D-Man-(1->6)]-beta-D-Man-(1->4)-beta-D-GlcNAc-(1->4)-alpha-D-GlcNAc-diphospho-di-trans,poly-cis-dolichol + a di-trans,poly-cis-dolichyl phosphate + H(+) [RHEA:29535]
Member: dolichyl-P-Glc:Man9GlcNAc2-PP-dolichol alpha-1,3-glucosyltransferase (EC 2.4.1.267). Genes: ENSMSIG00000026002.1 (A0A8C6I4Q7)
  an alpha-D-Man-(1->2)-alpha-D-Man-(1->2)-alpha-D-Man-(1->3)-[alpha-D-Man-(1->2)-alpha-D-Man-(1->3)-[alpha-D-Man-(1->2)-alpha-D-Man-(1->6)]-alpha-D-Man-(1->6)]-beta-D-Man-(1->4)-beta-D-GlcNAc-(1->4)-alpha-D-GlcNAc-diphospho-di-trans,poly-cis-dolichol + a di-trans,poly-cis-dolichyl beta-D-glucosyl phosphate = an alpha-D-Glc-(1->3)-alpha-D-Man-(1->2)-alpha-D-Man-(1->2)-alpha-D-Man-(1->3)-[alpha-D-Man-(1->2)-alpha-D-Man-(1->3)-[alpha-D-Man-(1->2)-alpha-D-Man-(1->6)]-alpha-D-Man-(1->6)]-beta-D-Man-(1->4)-beta-D-GlcNAc-(1->4)-alpha-D-GlcNAc-diphospho-di-trans,poly-cis-dolichol + a di-trans,poly-cis-dolichyl phosphate + H(+) [RHEA:30635]
Member: glucosylceramide beta-1,4-galactosyltransferase (EC 2.4.1.274). Genes: ENSMSIG00000023539.1 (A0A8C6HXF7), ENSMSIG00000031348.1 (A0A8C6IJ23)
  a beta-D-glucosyl-(1<->1')-N-acylsphing-4-enine + UDP-alpha-D-galactose = a beta-D-Gal-(1->4)-beta-D-Glc-(1<->1)-Cer(d18:1(4E)) + UDP + H(+) [RHEA:31495]
Member: protein O-mannose beta-1,4-N-acetylglucosaminyltransferase (EC 2.4.1.312). Genes: ENSMSIG00000023000.1 (A0A8C6HV06)
  3-O-(alpha-D-mannosyl)-L-threonyl-[protein] + UDP-N-acetyl-alpha-D-glucosamine = 3-O-(N-acetyl-beta-D-glucosaminyl-(1->4)-alpha-D-mannosyl)-L-threonyl-[protein] + UDP + H(+) [RHEA:37663]
Member. Genes: ENSMSIG00000004587.1 (A0A8C6GFH6)
  3-O-[beta-D-Xyl-(1->4)-Rib-ol-P-Rib-ol-P-3-beta-D-GalNAc-(1->3)-beta-D-GlcNAc-(1->4)-(O-6-P-alpha-D-Man)]-Thr-[protein] + UDP-alpha-D-glucuronate = 3-O-[beta-D-GlcA-(1->3)-beta-D-Xyl-(1->4)-Rib-ol-P-Rib-ol-P-3-beta-D-GalNAc-(1->3)-beta-D-GlcNAc-(1->4)-(O-6-P-alpha-D-Man)]-Thr-[protein] + UDP + H(+) [RHEA:46860]
Member. Genes: sec1 (Q920T2), ENSMSIG00000018425.1 (A0A8C6HIR3)
  a ganglioside GM1 + GDP-beta-L-fucose = a ganglioside Fuc-GM1 + GDP + H(+) [RHEA:48292]
Member: type 1 galactoside alpha-(1,2)-fucosyltransferase (EC 2.4.1.69); type 2 galactoside alpha-(1,2)-fucosyltransferase (EC 2.4.1.344). Genes: ENSMSIG00000018684.1 (Q920W4)
  a ganglioside GM1 + GDP-beta-L-fucose = a ganglioside Fuc-GM1 + GDP + H(+) [RHEA:48292]
  a neolactoside nLc4Cer(d18:1(4E)) + GDP-beta-L-fucose = a neolactoside IV(2)-alpha-Fuc-nLc4Cer(d18:1(4E)) + GDP + H(+) [RHEA:48304]
  beta-D-galactosyl-(1->3)-N-acetyl-D-galactosamine + GDP-beta-L-fucose = alpha-L-fucosyl-(1->2)-beta-D-galactosyl-(1->3)-N-acetyl-D-galactosamine + GDP + H(+) [RHEA:62964]
  a beta-D-Gal-(1->3)-beta-D-GlcNAc-(1->3)-beta-D-Gal-(1->4)-beta-D-Glc-(1<->1')-Cer(d18:1(4E)) + GDP-beta-L-fucose = alpha-L-fucosyl-(1->2)- beta-D-galactosyl-(1->3)-N-acetyl-beta-D-glucosaminyl-(1->3)-beta-D-galactosyl-(1->4)-beta-D-glucosyl-(1<->1')-N-acylsphing-4-enine + GDP + H(+) [RHEA:32175]
  a ganglioside GA1 + GDP-beta-L-fucose = a ganglioside Fuc-GA1 + GDP + H(+) [RHEA:48320]
  a beta-D-galactosyl-(1->4)-N-acetyl-beta-D-glucosaminyl derivative + GDP-beta-L-fucose = an alpha-L-Fuc-(1->2)-beta-D-Gal-(1->4)-beta-D-GlcNAc derivative + GDP + H(+) [RHEA:50668]
Member: type 2 galactoside alpha-(1,2)-fucosyltransferase (EC 2.4.1.344); type 1 galactoside alpha-(1,2)-fucosyltransferase (EC 2.4.1.69). Genes: ENSMSIG00000018602.1 (A0A8C6HH43)
  a ganglioside GM1 + GDP-beta-L-fucose = a ganglioside Fuc-GM1 + GDP + H(+) [RHEA:48292]
  a ganglioside GA1 + GDP-beta-L-fucose = a ganglioside Fuc-GA1 + GDP + H(+) [RHEA:48320]
  a beta-D-galactosyl-(1->4)-N-acetyl-beta-D-glucosaminyl derivative + GDP-beta-L-fucose = an alpha-L-Fuc-(1->2)-beta-D-Gal-(1->4)-beta-D-GlcNAc derivative + GDP + H(+) [RHEA:50668]
  beta-D-galactosyl-(1->3)-N-acetyl-D-galactosamine + GDP-beta-L-fucose = alpha-L-fucosyl-(1->2)-beta-D-galactosyl-(1->3)-N-acetyl-D-galactosamine + GDP + H(+) [RHEA:62964]
  a beta-D-Gal-(1->3)-beta-D-GlcNAc-(1->3)-beta-D-Gal-(1->4)-beta-D-Glc-(1<->1')-Cer(d18:1(4E)) + GDP-beta-L-fucose = alpha-L-fucosyl-(1->2)- beta-D-galactosyl-(1->3)-N-acetyl-beta-D-glucosaminyl-(1->3)-beta-D-galactosyl-(1->4)-beta-D-glucosyl-(1<->1')-N-acylsphing-4-enine + GDP + H(+) [RHEA:32175]
  a neolactoside nLc4Cer(d18:1(4E)) + GDP-beta-L-fucose = a neolactoside IV(2)-alpha-Fuc-nLc4Cer(d18:1(4E)) + GDP + H(+) [RHEA:48304]
  a ganglioside GM1 (d18:1(4E)) + GDP-beta-L-fucose = a ganglioside Fuc-GM1 (d18:1(4E)) + GDP + H(+) [RHEA:42040]
  a ganglioside GD1b + GDP-beta-L-fucose = a ganglioside Fuc-GD1b + GDP + H(+) [RHEA:48324]
  Lc4Cer + GDP-beta-L-fucose = alpha-L-fucosyl-(1->2)-beta-D-galactosyl-(1->3)-N-acetyl-beta-D-glucosaminyl-(1->3)-beta-D-galactosyl-(1->4)-beta-D-glucosyl-(1<->1')-ceramide + GDP + H(+) [RHEA:48792]
  a globoside GalGb4Cer (d18:1(4E)) + GDP-beta-L-fucose = a globoside Globo-H (d18:1(4E)) + GDP + H(+) [RHEA:42044]
  a lactoside III(4)-a-Fuc-Lc4Cer + GDP-beta-L-fucose = a lactoside IV(2),III(4)-a-[Fuc]2-Lc4Cer + GDP + H(+) [RHEA:62616]
  a neolactoside nLc4Cer + GDP-beta-L-fucose = a neolactoside IV(2)-alpha-Fuc-nLc4Cer + GDP + H(+) [RHEA:48800]
  a beta-D-galactosyl-(1->3)-N-acetyl-beta-D-glucosaminyl derivative + GDP-beta-L-fucose = an alpha-L-Fuc-(1->2)-beta-D-Gal-(1->3)-beta-D-GlcNAc derivative + GDP + H(+) [RHEA:50664]
Member: type 1 galactoside alpha-(1,2)-fucosyltransferase (EC 2.4.1.69); type 2 galactoside alpha-(1,2)-fucosyltransferase (EC 2.4.1.344). Genes: FUT2 (Q920W2)
  a ganglioside GM1 + GDP-beta-L-fucose = a ganglioside Fuc-GM1 + GDP + H(+) [RHEA:48292]
  beta-D-galactosyl-(1->3)-N-acetyl-D-galactosamine + GDP-beta-L-fucose = alpha-L-fucosyl-(1->2)-beta-D-galactosyl-(1->3)-N-acetyl-D-galactosamine + GDP + H(+) [RHEA:62964]
  a beta-D-Gal-(1->3)-beta-D-GlcNAc-(1->3)-beta-D-Gal-(1->4)-beta-D-Glc-(1<->1')-Cer(d18:1(4E)) + GDP-beta-L-fucose = alpha-L-fucosyl-(1->2)- beta-D-galactosyl-(1->3)-N-acetyl-beta-D-glucosaminyl-(1->3)-beta-D-galactosyl-(1->4)-beta-D-glucosyl-(1<->1')-N-acylsphing-4-enine + GDP + H(+) [RHEA:32175]
  a ganglioside GA1 + GDP-beta-L-fucose = a ganglioside Fuc-GA1 + GDP + H(+) [RHEA:48320]
  a neolactoside nLc4Cer(d18:1(4E)) + GDP-beta-L-fucose = a neolactoside IV(2)-alpha-Fuc-nLc4Cer(d18:1(4E)) + GDP + H(+) [RHEA:48304]
  a beta-D-galactosyl-(1->4)-N-acetyl-beta-D-glucosaminyl derivative + GDP-beta-L-fucose = an alpha-L-Fuc-(1->2)-beta-D-Gal-(1->4)-beta-D-GlcNAc derivative + GDP + H(+) [RHEA:50668]
  a neolactoside nLc4Cer + GDP-beta-L-fucose = a neolactoside IV(2)-alpha-Fuc-nLc4Cer + GDP + H(+) [RHEA:48800]
  a beta-D-galactosyl-(1->3)-N-acetyl-beta-D-glucosaminyl derivative + GDP-beta-L-fucose = an alpha-L-Fuc-(1->2)-beta-D-Gal-(1->3)-beta-D-GlcNAc derivative + GDP + H(+) [RHEA:50664]
  a globoside GalGb4Cer (d18:1(4E)) + GDP-beta-L-fucose = a globoside Globo-H (d18:1(4E)) + GDP + H(+) [RHEA:42044]
  Lc4Cer + GDP-beta-L-fucose = alpha-L-fucosyl-(1->2)-beta-D-galactosyl-(1->3)-N-acetyl-beta-D-glucosaminyl-(1->3)-beta-D-galactosyl-(1->4)-beta-D-glucosyl-(1<->1')-ceramide + GDP + H(+) [RHEA:48792]
  a ganglioside GD1b + GDP-beta-L-fucose = a ganglioside Fuc-GD1b + GDP + H(+) [RHEA:48324]
  a ganglioside GM1 (d18:1(4E)) + GDP-beta-L-fucose = a ganglioside Fuc-GM1 (d18:1(4E)) + GDP + H(+) [RHEA:42040]
  a lactoside III(4)-a-Fuc-Lc4Cer + GDP-beta-L-fucose = a lactoside IV(2),III(4)-a-[Fuc]2-Lc4Cer + GDP + H(+) [RHEA:62616]
Member: protein O-GlcNAc transferase (EC 2.4.1.255). Genes: ENSMSIG00000019243.1 (A0A8C6HIS8)
  L-seryl-[protein] + UDP-N-acetyl-alpha-D-glucosamine = 3-O-(N-acetyl-beta-D-glucosaminyl)-L-seryl-[protein] + UDP + H(+) [RHEA:48904]
  L-threonyl-[protein] + UDP-N-acetyl-alpha-D-glucosamine = 3-O-(N-acetyl-beta-D-glucosaminyl)-L-threonyl-[protein] + UDP + H(+) [RHEA:48908]
Member: polypeptide N-acetylgalactosaminyltransferase (EC 2.4.1.41). Genes: ENSMSIG00000001380.1 (A0A8C6G6V3), ENSMSIG00000003033.1 (A0A8C6GB11), ENSMSIG00000002944.1 (A0A8C6GB52), ENSMSIG00000009331.1 (A0A8C6GSF2), ENSMSIG00000011838.1 (A0A8C6GYW7), ENSMSIG00000014146.1 (A0A8C6H6W7), ENSMSIG00000015816.1 (A0A8C6HA28), ENSMSIG00000016201.1 (A0A8C6HAN9), ENSMSIG00000017578.1 (A0A8C6HEE2), ENSMSIG00000021058.1 (A0A8C6HQ92), ENSMSIG00000021472.1 (A0A8C6HSX6), ENSMSIG00000030809.1 (A0A8C6IGL8), ENSMSIG00000004070.1 (A0A8C6MQ61), ENSMSIG00000021390.1 (A0A8C6N031)
  L-threonyl-[protein] + UDP-N-acetyl-alpha-D-galactosamine = a 3-O-[N-acetyl-alpha-D-galactosaminyl]-L-threonyl-[protein] + UDP + H(+) [RHEA:52424]
  L-seryl-[protein] + UDP-N-acetyl-alpha-D-galactosamine = a 3-O-[N-acetyl-alpha-D-galactosaminyl]-L-seryl-[protein] + UDP + H(+) [RHEA:23956]
Member: ditrans,polycis-polyprenyl diphosphate synthase [(2E,6E)-farnesyl diphosphate specific] (EC 2.5.1.87). Genes: ENSMSIG00000022636.1 (A0A8C6HU42)
  n isopentenyl diphosphate + (2E,6E)-farnesyl diphosphate = a di-trans,poly-cis-polyprenyl diphosphate + n diphosphate [RHEA:53008]
Member: dolichyl-phosphate-mannose--protein mannosyltransferase (EC 2.4.1.109). Genes: ENSMSIG00000012907.1 (A0A8C6H4L6)
  a di-trans,poly-cis-dolichyl beta-D-mannosyl phosphate + L-threonyl-[protein] = 3-O-(alpha-D-mannosyl)-L-threonyl-[protein] + a di-trans,poly-cis-dolichyl phosphate + H(+) [RHEA:53396]
  a di-trans,poly-cis-dolichyl beta-D-mannosyl phosphate + L-seryl-[protein] = 3-O-(alpha-D-mannosyl)-L-seryl-[protein] + a di-trans,poly-cis-dolichyl phosphate + H(+) [RHEA:17377]
Member: D-ribitol-5-phosphate cytidylyltransferase (EC 2.7.7.40). Genes: ENSMSIG00000005249.1 (A0A8C6GHK2)
  D-ribulose 5-phosphate + CTP + H(+) = CDP-D-ribulose + diphosphate [RHEA:53612]
  D-ribose 5-phosphate + CTP + H(+) = CDP-D-ribose + diphosphate [RHEA:53872]
  D-ribitol 5-phosphate + CTP + H(+) = CDP-L-ribitol + diphosphate [RHEA:12456]
Member. Genes: ENSMSIG00000014833.1 (A0A8C6H795)
  3-O-(alpha-D-mannosyl)-L-threonyl-[protein] + UDP-N-acetyl-alpha-D-glucosamine = 3-O-(N-acetyl-beta-D-glucosaminyl-(1->2)-alpha-D-mannosyl)-L-threonyl-[protein] + UDP + H(+) [RHEA:54128]
Member. Genes: ENSMSIG00000022998.1 (A0A8C6N0Z4)
  an N-acetyl-alpha-neuraminyl-(2->3)-beta-D-galactosyl-(1->4)-N-acetyl-beta-D-glucosaminyl derivative + GDP-beta-L-fucose = an alpha-Neu5Ac-(2->3)-beta-D-Gal-(1->4)-[alpha-L-Fuc-(1->3)]-beta-D-GlcNAc derivative + GDP + H(+) [RHEA:56076]
Member: 4-galactosyl-N-acetylglucosaminide 3-alpha-L-fucosyltransferase (EC 2.4.1.152). Genes: ENSMSIG00000022595.1 (A0A8C6HWA3)
  an N-acetyl-alpha-neuraminyl-(2->3)-beta-D-galactosyl-(1->4)-N-acetyl-beta-D-glucosaminyl derivative + GDP-beta-L-fucose = an alpha-Neu5Ac-(2->3)-beta-D-Gal-(1->4)-[alpha-L-Fuc-(1->3)]-beta-D-GlcNAc derivative + GDP + H(+) [RHEA:56076]
  a beta-D-galactosyl-(1->4)-N-acetyl-beta-D-glucosaminyl derivative + GDP-beta-L-fucose = a beta-D-galactosyl-(1->4)-[alpha-L-fucosyl-(1->3)]-N-acetyl-beta-D-glucosaminyl derivative + GDP + H(+) [RHEA:14257]
  an alpha-Neu5Ac-(2->3)-beta-D-Gal-(1->4)-beta-D-GlcNAc-(1->3)-beta-D-Gal-(1->4)-beta-D-GlcNAc derivative + GDP-beta-L-fucose = an alpha-Neu5Ac-(2->3)-beta-D-Gal-(1->4)-beta-D-GlcNAc-(1->3)-beta-D-Gal-(1->4)-[alpha-L-Fuc-(1->3)]-beta-D-GlcNAc derivative + GDP + H(+) [RHEA:68044]
  a neolactoside nLc4Cer + GDP-beta-L-fucose = a neolactoside III(3)-alpha-Fuc-nLc4Cer + GDP + H(+) [RHEA:48376]
  alpha-D-galactosyl-(1->3)-beta-D-galactosyl-(1->4)-N-acetyl-beta-D-glucosaminyl-(1->3)-beta-D-galactosyl-(1->4)-beta-D-glucosyl-(1<->1')-ceramide + GDP-beta-L-fucose = a neolactoside IV(3)-alpha-Gal,III(3)-alpha-Fuc-nLc4Cer + GDP + H(+) [RHEA:48380]
  alpha-N-glycoloylneuraminosyl-(2->3)-beta-D-galactosyl-(1->4)-N-acetyl-beta-D-glucosaminyl-(1->3)-beta-D-galactosyl-(1->4)-N-acetyl-beta-D-glucosaminyl-(1->3)-beta-D-galactosyl-(1->4)-beta-D-glucosyl-(1<->1')-ceramide + GDP-beta-L-fucose = alpha-N-glycoloylneuraminosyl-(2->3)-beta-D-galactosyl-(1->4)-N-acetyl-beta-D-glucosaminyl-(1->3)-beta-D-galactosyl-(1->4)-[alpha-L-fucosyl-(1->3)]-N-acetyl-beta-D-glucosaminyl-(1->3)-beta-D-galactosyl-(1->4)-beta-D-glucosyl-(1<->1')-ceramide + GDP + H(+) [RHEA:48388]
  an alpha-L-Fuc-(1->2)-beta-D-Gal-(1->4)-beta-D-GlcNAc derivative + GDP-beta-L-fucose = an alpha-L-Fuc-(1->2)-beta-D-Gal-(1->4)-[alpha-L-Fuc-(1->3)]-beta-D-GlcNAc derivative + GDP + H(+) [RHEA:77191]
  beta-D-Gal-(1->4)-beta-D-GlcNAc-(1->3)-beta-D-Gal-(1->4)-D-Glc + GDP-beta-L-fucose = beta-D-Gal-(1->4)-[alpha-L-Fuc-(1->3)]-beta-D-GlcNAc-(1->3)-beta-D-Gal-(1->4)-D-Glc + GDP + H(+) [RHEA:77187]
Member: 4-galactosyl-N-acetylglucosaminide 3-alpha-L-fucosyltransferase (EC 2.4.1.152). Genes: FUT4 (Q920V6), ENSMSIG00000016738.1 (A0A8C6HEM6)
  an N-acetyl-alpha-neuraminyl-(2->3)-beta-D-galactosyl-(1->4)-N-acetyl-beta-D-glucosaminyl derivative + GDP-beta-L-fucose = an alpha-Neu5Ac-(2->3)-beta-D-Gal-(1->4)-[alpha-L-Fuc-(1->3)]-beta-D-GlcNAc derivative + GDP + H(+) [RHEA:56076]
  a beta-D-galactosyl-(1->4)-N-acetyl-beta-D-glucosaminyl derivative + GDP-beta-L-fucose = a beta-D-galactosyl-(1->4)-[alpha-L-fucosyl-(1->3)]-N-acetyl-beta-D-glucosaminyl derivative + GDP + H(+) [RHEA:14257]
  an alpha-Neu5Ac-(2->3)-beta-D-Gal-(1->4)-beta-D-GlcNAc-(1->3)-beta-D-Gal-(1->4)-beta-D-GlcNAc derivative + GDP-beta-L-fucose = an alpha-Neu5Ac-(2->3)-beta-D-Gal-(1->4)-beta-D-GlcNAc-(1->3)-beta-D-Gal-(1->4)-[alpha-L-Fuc-(1->3)]-beta-D-GlcNAc derivative + GDP + H(+) [RHEA:68044]
  an alpha-Neu5Ac-(2->3)-beta-D-Gal-(1->4)-beta-D-GlcNAc6S derivative + GDP-beta-L-fucose = an alpha-Neu5Ac-(2->3)-beta-D-Gal-(1->4)-[alpha-L-Fuc-(1->3)]-beta-D-GlcNAc6S derivative + GDP + H(+) [RHEA:62004]
Member: EGF-domain serine glucosyltransferase (EC 2.4.1.376); EGF-domain serine xylosyltransferase (EC 2.4.2.63). Genes: ENSMSIG00000017296.1 (A0A8C6HDY9), ENSMSIG00000002258.1 (A0A8C6MP96)
  L-seryl-[EGF-like domain protein] + UDP-alpha-D-glucose = 3-O-(beta-D-glucosyl)-L-seryl-[EGF-like domain protein] + UDP + H(+) [RHEA:58116]
  L-seryl-[EGF-like domain protein] + UDP-alpha-D-xylose = 3-O-(beta-D-xylosyl)-L-seryl-[EGF-like domain protein] + UDP + H(+) [RHEA:62016]
Member. Genes: ENSMSIG00000005383.1 (A0A8C6GGI2), ENSMSIG00000025703.1 (A0A8C6I3Y4)
  N(4)-(alpha-D-Man-(1->2)-alpha-D-Man-(1->2)-alpha-D-Man-(1->3)-[alpha-D-Man-(1->2)-alpha-D-Man-(1->3)-[alpha-D-Man-(1->2)-alpha-D-Man-(1->6)]-alpha-D-Man-(1->6)]-beta-D-Man-(1->4)-beta-D-GlcNAc-(1->4)-beta-D-GlcNAc)-L-asparaginyl-[protein] (N-glucan mannose isomer 9A1,2,3B1,2,3) + UDP-alpha-D-glucose = N(4)-(alpha-D-Glc-(1->3)-alpha-D-Man-(1->2)-alpha-D-Man-(1->2)-alpha-D-Man-(1->3)-[alpha-D-Man-(1->2)-alpha-D-Man-(1->3)-[alpha-D-Man-(1->2)-alpha-D-Man-(1->6)]-alpha-D-Man-(1->6)]-beta-D-Man-(1->4)-beta-D-GlcNAc-(1->4)-beta-D-GlcNAc)-L-asparaginyl-[protein] + UDP + H(+) [RHEA:61304]
Member: EGF-domain serine xylosyltransferase (EC 2.4.2.63); EGF-domain serine glucosyltransferase (EC 2.4.1.376). Genes: ENSMSIG00000002258.1 (A0A8C6G9X3)
  L-seryl-[EGF-like domain protein] + UDP-alpha-D-xylose = 3-O-(beta-D-xylosyl)-L-seryl-[EGF-like domain protein] + UDP + H(+) [RHEA:62016]
  L-seryl-[EGF-like domain protein] + UDP-alpha-D-glucose = 3-O-(beta-D-glucosyl)-L-seryl-[EGF-like domain protein] + UDP + H(+) [RHEA:58116]
Member: peptide-O-fucosyltransferase (EC 2.4.1.221). Genes: ENSMSIG00000000546.1 (A0A8C6G5W6), ENSMSIG00000008049.1 (A0A8C6GN66), ENSMSIG00000030089.1 (A0A8C6IGM4)
  L-seryl-[protein] + GDP-beta-L-fucose = 3-O-(alpha-L-fucosyl)-L-seryl-[protein] + GDP + H(+) [RHEA:63644]
  L-threonyl-[protein] + GDP-beta-L-fucose = 3-O-(alpha-L-fucosyl)-L-threonyl-[protein] + GDP + H(+) [RHEA:70491]
Member: peptide-O-fucosyltransferase (EC 2.4.1.221). Genes: ENSMSIG00000029155.1 (A0A8C6N4K6)
  L-threonyl-[protein] + GDP-beta-L-fucose = 3-O-(alpha-L-fucosyl)-L-threonyl-[protein] + GDP + H(+) [RHEA:70491]
  L-seryl-[protein] + GDP-beta-L-fucose = 3-O-(alpha-L-fucosyl)-L-seryl-[protein] + GDP + H(+) [RHEA:63644]
Member: polyprenal reductase (EC 1.3.1.94); 3-oxo-5alpha-steroid 4-dehydrogenase (NADP(+)) (EC 1.3.1.22). Genes: ENSMSIG00000019532.1 (A0A8C6HK18)
  a di-trans,poly-cis-dolichal + NADP(+) = a di-trans,poly-cis-polyprenal + NADPH + H(+) [RHEA:80727]
  a 3-oxo-5alpha-steroid + NADP(+) = a 3-oxo-Delta(4)-steroid + NADPH + H(+) [RHEA:54384]
  androst-4-ene-3,17-dione + NADPH + H(+) = 5alpha-androstan-3,17-dione + NADP(+) [RHEA:50816]
  17beta-hydroxy-5alpha-androstan-3-one + NADP(+) = testosterone + NADPH + H(+) [RHEA:50820]
Other members. Genes: ENSMSIG00000004070.1 (A0A8C6GE02), ENSMSIG00000006075.1 (A0A8C6GJ58), ENSMSIG00000007034.1 (A0A8C6GLD1), ENSMSIG00000007146.1 (A0A8C6GN18), ENSMSIG00000010732.1 (A0A8C6GUU6), ENSMSIG00000010793.1 (A0A8C6GV21), ENSMSIG00000011403.1 (A0A8C6GYH3), ENSMSIG00000013316.1 (A0A8C6H2Y7), ENSMSIG00000013715.1 (A0A8C6H4L8), ENSMSIG00000013555.1 (A0A8C6H5C9), ENSMSIG00000014043.1 (A0A8C6H5H8), ENSMSIG00000018964.1 (A0A8C6HID6), ENSMSIG00000018915.1 (A0A8C6HJ86), ENSMSIG00000022960.1 (A0A8C6HU51), ENSMSIG00000021984.1 (A0A8C6HUF6), ENSMSIG00000023975.1 (A0A8C6HY90), ENSMSIG00000026300.1 (A0A8C6I7R2), ENSMSIG00000027852.1 (A0A8C6I9I3), ENSMSIG00000028271.1 (A0A8C6IDE2), ENSMSIG00000029976.1 (A0A8C6IEF6), ENSMSIG00000030653.1 (A0A8C6IH94), ENSMSIG00000031795.1 (A0A8C6IMI6), ENSMSIG00000016087.1 (A0A8C6MWU7)

Pathway: protein glycosylation (protein modification) in Mus spicilegus.
